MapMan bin: RNA processing > RNA modification > acetylation > tRNA/rRNA cytidine acetyltransferase
Species: Actinidia chinensis
Database: MapMan bin assignment (PLAZA 5.0)
Identifier: 16.5.9.1
Parent bin: RNA processing > RNA modification > acetylation

Genes assigned to this bin (2):
- Actinidia04640
- Actinidia12215
